Reactions with no subsystem in Luteipulveratus halotolerans C296001
Subsystem of EMBL GEMs Luteipulveratus halotolerans C296001, a genome-scale metabolic model of Luteipulveratus halotolerans C296001. It holds 18 reactions and 14 genes.

1. Alcohol dehydrogenase (propanol) (ALCD3), EC 1.1.1.202
   Nicotinamide adenine dinucleotide + 1-Propanol <-> H+ + Nicotinamide adenine dinucleotide - reduced + Propanal  (cytosol)
   Genes: WP_050670292.1 or WP_082221238.1

2. Arsenate reductase (thioredoxin) (ASR2), EC 1.20.4.4
   Arsenate + Reduced thioredoxin -> Arsenite + H2O + Oxidized thioredoxin  (cytosol)
   Genes: WP_050671185.1

3. 3 hydroxyacyl CoA dehydratase  3 hydroxydodecanoyl CoA (ECOAH5_2)
   (S)-3-Hydroxydodecanoyl-CoA <-> H2O + Trans Dodec 2 enoyl CoA  (cytosol)
   Genes: WP_050669539.1 or WP_050670171.1

4. NAD(P)H-flavin oxidoreductase (FLDO), EC 1.5.1.39
   Reduced FMN + Nicotinamide adenine dinucleotide phosphate -> FMN + H+ + Nicotinamide adenine dinucleotide phosphate - reduced  (cytosol)
   Genes: WP_050668687.1

5. Glutathione peroxidase (GTHPe_1)
   Oxidized glutathione + 2 H2O <-> 2 Reduced glutathione + Hydrogen peroxide  (extracellular space)
   Genes: WP_050671486.1

6. Acetohydroxy acid isomeroreductase (KARA1i), EC 1.1.1.86
   (S)-2-Acetolactate + H+ + Nicotinamide adenine dinucleotide phosphate - reduced -> (R)-2,3-Dihydroxy-3-methylbutanoate + Nicotinamide adenine dinucleotide phosphate  (cytosol)
   Genes: WP_050668953.1

7. 3-ketoacyl-CoA thiolase (KAT2), EC 2.3.1.9
   3-Oxohexanoyl-CoA + Coenzyme A -> Acetyl-CoA + Butanoyl-CoA  (cytosol)
   Genes: WP_050668588.1 or WP_050669330.1 or WP_050669744.1

8. Hydroxymethylglutaryl CoA synthase (ir) (HMGCOASi), EC 2.3.3.10
   Acetoacetyl-CoA + Acetyl-CoA + H2O -> Coenzyme A + H+ + Hydroxymethylglutaryl CoA  (cytosol)

9. 3-ketoacyl-CoA thiolase (KAT3), EC 2.3.1.9
   3-Oxooctanoyl-CoA + Coenzyme A -> Acetyl-CoA + Hexanoyl-CoA (n-C6:0CoA)  (cytosol)
   Genes: WP_050668588.1 or WP_050669330.1 or WP_050669744.1

10. 3-ketoacyl-CoA thiolase (KAT4), EC 2.3.1.9
   3-Oxodecanoyl-CoA + Coenzyme A -> Acetyl-CoA + Octanoyl-CoA (n-C8:0CoA)  (cytosol)
   Genes: WP_050668588.1 or WP_050669330.1 or WP_050669744.1

11. 3-ketoacyl-CoA thiolase (KAT5), EC 2.3.1.9
   3-Oxododecanoyl-CoA + Coenzyme A -> Acetyl-CoA + Decanoyl-CoA (n-C10:0CoA)  (cytosol)
   Genes: WP_050668588.1 or WP_050669330.1 or WP_050669744.1

12. 3-ketoacyl-CoA thiolase (KAT6), EC 2.3.1.9
   3-Oxotetradecanoyl-CoA + Coenzyme A -> Acetyl-CoA + Dodecanoyl-CoA (n-C12:0CoA)  (cytosol)
   Genes: WP_050668588.1 or WP_050669330.1 or WP_050669744.1

13. 3-ketoacyl-CoA thiolase (KAT7), EC 2.3.1.9
   3-Oxohexadecanoyl-CoA + Coenzyme A -> Acetyl-CoA + Tetradecanoyl-CoA (n-C14:0CoA)  (cytosol)
   Genes: WP_050668588.1 or WP_050669330.1 or WP_050669744.1

14. Nicotinate phosphoribosyltransferase (NCTPPRT)
   Nicotinate D-ribonucleotide + Diphosphate <-> H+ + Nicotinate + 5-Phospho-alpha-D-ribose 1-diphosphate  (cytosol)
   Genes: WP_071606360.1

15. Phosphoglycerate mutase (PGM_1), EC 5.4.2.12
   3-Phospho-D-glycerate <-> D-Glycerate 2-phosphate  (cytosol)
   Genes: WP_050668494.1

16. PPGKr, EC 3.1.3.9
   D-Glucose 6-phosphate + H2O -> D-Glucose + Phosphate  (cytosol)
   Genes: WP_050669738.1

17. SCYSSL (SCYSSL_1)
   2 Reduced glutathione + S-Sulfo-L-cysteine <-> L-Cysteine + Oxidized glutathione + H+ + Sulfite  (cytosol)

18. Biomass reaction (Growth)
   0.000215957 10-Formyltetrahydrofolate + 0.497466 L-Alanine + 0.000215957 S-Adenosyl-L-methionine + 0.286451 L-Arginine + 0.233442 L-Asparagine + 0.233442 L-Aspartate + 52.4155 ATP + 0.00504062 Calcium + 0.00504062 Chloride + 0.000557809 Coenzyme A + 9.68419e-05 Co2+ + 0.129292 CTP + 0.000686609 Cu2+ + 0.0886878 L-Cysteine + 0.0253397 DATP + 0.0261638 DCTP + 0.0261638 DGTP + 0.0253397 DTTP + 0.000215957 Flavin adenine dinucleotide oxidized + 0.00650293 Fe2+ + 0.00756142 Fe3+ + 0.254849 L-Glutamine + 0.254849 L-Glutamate + 0.59329 Glycine + 0.208303 GTP + 47.0666 H2O + 0.0917461 L-Histidine + 0.281354 L-Isoleucine + 0.189029 Potassium + 0.436303 L-Leucine + 0.332324 L-Lysine + 0.148832 L-Methionine + 0.00840103 Magnesium + 0.000215957 5,10-Methylenetetrahydrofolate + 0.000669178 Mn2+ + 9.68419e-05 Menaquinol 8 + 0.00177318 Nicotinamide adenine dinucleotide + 0.000432883 Nicotinamide adenine dinucleotide phosphate + 0.179414 L-Phenylalanine + 0.214074 L-Proline + 0.000215957 Pyridoxal 5'-phosphate + 0.000215957 Riboflavin + 0.208977 L-Serine + 0.004201 Sulfate + 0.000215957 5,6,7,8-Tetrahydrofolate + 0.000215957 Thiamine diphosphate + 0.245675 L-Threonine + 0.0550478 L-Tryptophan + 0.133541 L-Tyrosine + 0.0968419 Undecaprenyl-diphospho-N-acetylmuramoyl-(N-acetylglucosamine)-L-ala-D-glu-meso-2,6-diaminopimeloyl-D-ala-D-ala + 0.139553 UTP + 0.409798 L-Valine + 0.000330231 Zinc -> 52.2462 ADP + 52.2462 H+ + 52.242 Phosphate + 0.749462 Diphosphate  (cytosol)